Malonyl-CoA biosynthesis in Deferribacter desulfuricans SSM1

Class: Lipid metabolism. Proteins placed by automatic annotation (unreviewed entries).

Sub-pathway: malonyl-CoA from acetyl-CoA
Step 1 of 1: biotin carboxylase (EC 6.3.4.14). Genes: accC (DEFDS_0457, D3PBH8)
  N(6)-biotinyl-L-lysyl-[protein] + hydrogencarbonate + ATP = N(6)-carboxybiotinyl-L-lysyl-[protein] + ADP + phosphate + H(+) [RHEA:13501]
Step 1 of 1: acetyl-CoA carboxytransferase (EC 2.1.3.15). Genes: accD (DEFDS_0579, D3PBT8), accA (DEFDS_1173, D3PDG9)
  N(6)-carboxybiotinyl-L-lysyl-[protein] + acetyl-CoA = N(6)-biotinyl-L-lysyl-[protein] + malonyl-CoA [RHEA:54728]

Not placed at a step:
Other members. Genes: DEFDS_1227 (D3PDM2)
